MapMan bin: Cell wall organisation > cutin and suberin > cutin polyester biosynthesis > cutin synthase (CD)
Species: Daucus carota
Database: MapMan bin assignment (PLAZA 5.0)
Identifier: 21.9.5.2
Parent bin: Cell wall organisation > cutin and suberin > cutin polyester biosynthesis

Genes assigned to this bin (1):
- DCAR_004700
